Type III secretion system in Thermosediminibacter oceani DSM 16646

Genome GCF_000144645.1 (Clostridia); 7 of 37 orthologous groups present.

- FlgN, Flagellar biosynthesis/type III secretory pathway chaperone FlgN (COG3418): TOCE_RS08020 (WP_013276366.1, 161 aa)
- MltE, Lytic murein transglycosylase or regulatory protein (may contain LysM/invasin domain), includes type III secretion system proteins IagB/IpgF/YsaH (COG0741): TOCE_RS08270 (WP_013276411.1, 171 aa)
- SctG, Type III secretion system pilotin YscW/InvH/MxiM, SctG/YbaY family (COG3126): TOCE_RS01490 (WP_013275121.1, 395 aa)
- SctL, Flagellar biosynthesis/Type III secretion system stator protein FliH/YscL/OrgB/HrpE, SctL family (COG1317): TOCE_RS05465 (WP_013275898.1, 255 aa)
- SctN, Flagellar biosynthesis/Type III secretion system ATPase FliI/YscN/InvC/EscN, SctN family (COG1157): TOCE_RS05470 (WP_013275899.1, 439 aa)
- SctQ, Flagellar biosynthesis/Type III secretion system protein FliN/YscQ/SpaO/HrcQ, SctQ family (COG1886): TOCE_RS05530 (WP_013275911.1, 362 aa)
- YlqH, Type III secretion system substrate exporter, FlhB-like (COG2257): TOCE_RS09495 (WP_013276637.1, 96 aa)
Not found in this genome: LcrH (COG6021), LcrQ (COG6030), SctA (COG6009), SctB (COG6010), SctD (COG6011), SctE (COG5613), SctF (COG6012), SctI (COG6013), SctJ (COG4669), SctK (COG6014), SctO (COG6015), SctP (COG6016), SctR (COG4790), SctS (COG4794), SctT (COG4791), SctU (COG4792), SctV (COG4789), SctW (COG6017), SycN (COG6023), TyeA (COG6024), YopE (COG6025), YopH (COG5599), YopM (COG4886), YopP (COG6026), YopR (COG6028), YopT (COG6029), YscB (COG6020), YscE (COG6019), YscG (COG6018), YscX (COG6022)
